FAD biosynthesis in Natrarchaeobaculum sulfurireducens

Class: Cofactor biosynthesis. Proteins placed by automatic annotation (unreviewed entries).

Sub-pathway: FAD from FMN
Step 1 of 1: FAD synthase (EC 2.7.7.2). Genes: ribL (AArcMg_2237, A0A346PRT9)
  FMN + ATP + H(+) = FAD + diphosphate [RHEA:17237]
